Glycolysis in Sphingomonas naasensis

Class: Carbohydrate degradation. Proteins placed by automatic annotation (unreviewed entries).

Sub-pathway: D-glyceraldehyde 3-phosphate and glycerone phosphate from D-glucose
Step 2 of 4: glucose-6-phosphate isomerase (EC 5.3.1.9). Genes: pgi (E5A74_12270, A0A4S1WK77)
  alpha-D-glucose 6-phosphate = beta-D-fructose 6-phosphate [RHEA:11816]

Sub-pathway: D-glyceraldehyde 3-phosphate from glycerone phosphate
Step 1 of 1: triose-phosphate isomerase (EC 5.3.1.1). Genes: tpiA (E5A74_02015, A0A4S1WSF2)
  D-glyceraldehyde 3-phosphate = dihydroxyacetone phosphate [RHEA:18585]

Sub-pathway: pyruvate from D-glyceraldehyde 3-phosphate
Step 2 of 5: phosphoglycerate kinase (EC 2.7.2.3). Genes: pgk (E5A74_05415, A0A4S1WS92)
  (2R)-3-phosphoglycerate + ATP = (2R)-3-phospho-glyceroyl phosphate + ADP [RHEA:14801]
Step 3 of 5: phosphoglycerate mutase (2,3-diphosphoglycerate-dependent) (EC 5.4.2.11); phosphoglycerate mutase (2,3-diphosphoglycerate-independent) (EC 5.4.2.12). Genes: gpmA (E5A74_15980, A0A4S1WB22)
  (2R)-2-phosphoglycerate = (2R)-3-phosphoglycerate [RHEA:15901]
Step 4 of 5: phosphopyruvate hydratase (EC 4.2.1.11). Genes: eno (E5A74_00955, A0A4V3QXB4)
  (2R)-2-phosphoglycerate = phosphoenolpyruvate + H2O [RHEA:10164]
Step 5 of 5: pyruvate kinase (EC 2.7.1.40). Genes: pyk (E5A74_16020, A0A4S1WGY5)
  pyruvate + ATP = phosphoenolpyruvate + ADP + H(+) [RHEA:18157]
